Clusters of the STRING functional association network
Organism: Aspergillus nidulans FGSC A4

Mixed, incl. Probable tubulin-tyrosine ligase, and Negative regulation of transmembrane receptor protein serine/threonine kinase signaling pathway: ANIA_03691, ANIA_04967, ANIA_04966, ANIA_03328, ANIA_00823
Organellar small ribosomal subunit: ANIA_04251, ANIA_04730, ANIA_00470, ANIA_10161, ANIA_07701, ANIA_07449, rsm10, ANIA_05960, ANIA_04611, ANIA_03744, ANIA_03173, ANIA_01954, ANIA_00142
Mixed, incl. Lipopolysaccharide kinase (Kdo/WaaP) family, and Ribonuclease Z/Hydroxyacylglutathione hydrolase-like: ANIA_09422, ANIA_07716, ANIA_05212, ANIA_04711, ANIA_01663
Mixed, incl. Passive transport by Aquaporins, and TauD/TfdA-like domain: ANIA_10600, ANIA_05699, ANIA_04198, ANIA_04197, ANIA_04196
Organellar small ribosomal subunit: ANIA_00470, ANIA_07701, ANIA_04611, ANIA_03744, ANIA_00142
Mixed, incl. Ankyrin repeats, and Phosphate transport: ANIA_10819, ANIA_10741, ANIA_11111, ANIA_07109, ANIA_11011, ANIA_10637, ANIA_10641, ANIA_10397, ANIA_03267, ANIA_02993, ANIA_10343, ANIA_01867, ANIA_00042, ANIA_01130, ANIA_00326, ANIA_00217, ANIA_00214, ANIA_00453, ANIA_09187, ANIA_09117, ANIA_09003, ANIA_08962, ANIA_08956, ANIA_08767, ANIA_08434, ANIA_08300, ANIA_08085, ANIA_08019, ANIA_07189, ANIA_07155, ANIA_05935, ANIA_05549, ANIA_05074, ANIA_04310, ANIA_03989, ANIA_03871, ANIA_03781, ANIA_03775, ANIA_03755, ANIA_03543, ANIA_03513, ANIA_02994, ANIA_02864, ANIA_02493, ANIA_02364, ANIA_02346, ANIA_01773, ANIA_01613, ANIA_01612, ANIA_01540, ANIA_01334
Ankyrin repeats: ANIA_07109, ANIA_10397, ANIA_03267, ANIA_02993, ANIA_01130, ANIA_00214, ANIA_09187, ANIA_09117, ANIA_09003, ANIA_08767, ANIA_08300, ANIA_08085, ANIA_08019, ANIA_07189, ANIA_07155, ANIA_05074, ANIA_03989, ANIA_03871, ANIA_03775, ANIA_03543, ANIA_03513, ANIA_02994, ANIA_02364, ANIA_02346, ANIA_01540
Ankyrin repeats: ANIA_07109, ANIA_10397, ANIA_03267, ANIA_01130, ANIA_00214, ANIA_09187, ANIA_09003, ANIA_08767, ANIA_08085, ANIA_08019, ANIA_07155, ANIA_05074, ANIA_03871, ANIA_03775, ANIA_03513, ANIA_02364, ANIA_02346
Ankyrin repeats: ANIA_07109, ANIA_01130, ANIA_00214, ANIA_09187, ANIA_09003, ANIA_08767, ANIA_08085, ANIA_07155, ANIA_05074, ANIA_03775, ANIA_02364, ANIA_02346
Ankyrin repeats: ANIA_07109, ANIA_00214, ANIA_09187, ANIA_07155, ANIA_05074, ANIA_02364, ANIA_02346
Mixed, incl. Mitochondrial biogenesis AIM24, and D-amino acid catabolic process: ANIA_02993, ANIA_09117, ANIA_07189, ANIA_02994, ANIA_01540
Mixed, incl. Phosphate transport, and Cyclin PHO80-like: ANIA_10741, ANIA_11111, ANIA_11011, ANIA_10637, ANIA_10343, ANIA_01867, ANIA_00042, ANIA_00326, ANIA_00217, ANIA_00453, ANIA_08962, ANIA_08956, ANIA_05935, ANIA_05549, ANIA_04310, ANIA_03781, ANIA_03755, ANIA_02864, ANIA_02493, ANIA_01773, ANIA_01613, ANIA_01612, ANIA_01334
Mixed, incl. Phosphate transport, and Cyclin PHO80-like: ANIA_10741, ANIA_11011, ANIA_10637, ANIA_10343, ANIA_01867, ANIA_00217, ANIA_00453, ANIA_08962, ANIA_08956, ANIA_05935, ANIA_05549, ANIA_04310, ANIA_03781, ANIA_03755, ANIA_02864, ANIA_01334
Mixed, incl. Cyclin PHO80-like, and Vacuolar transporter chaperone complex: ANIA_10741, ANIA_10637, ANIA_10343, ANIA_01867, ANIA_00217, ANIA_00453, ANIA_05935, ANIA_04310, ANIA_03755, ANIA_01334
Cyclin PHO80-like, and Glycerophosphodiester phosphodiesterase domain: ANIA_10741, ANIA_01867, ANIA_00453, ANIA_04310, ANIA_03755
Mixed, incl. Ankyrin repeats, and Cutinase activity: ANIA_10789, ANIA_10885, ANIA_08407, ANIA_10666, ANIA_10331, ANIA_02852, ANIA_02677, ANIA_01425, ANIA_10268, ANIA_01579, ANIA_10039, ANIA_01303, ANIA_09497, ANIA_09060, ANIA_09028, ANIA_08562, ANIA_08429, ANIA_08428, ANIA_08304, ANIA_08099, ANIA_08090, cipB, ANIA_07857, ANIA_07410, AN7180, ANIA_07125, ANIA_07050, ANIA_06762, ANIA_05505, AN5309, ANIA_05289, ANIA_04725, ANIA_04177, ANIA_03541, ANIA_03477, ANIA_03261, ANIA_03203, ANIA_03093, ANIA_02921, ANIA_02826, ANIA_02373, ANIA_02360, ANIA_01463, ANIA_01302, ANIA_00324
Mixed, incl. Ankyrin repeats, and Cutinase activity: ANIA_10789, ANIA_10885, ANIA_08407, ANIA_10331, ANIA_02852, ANIA_02677, ANIA_01425, ANIA_10268, ANIA_01579, ANIA_01303, ANIA_09497, ANIA_08562, ANIA_08429, ANIA_08428, ANIA_08304, ANIA_08099, ANIA_08090, cipB, ANIA_07857, ANIA_07410, AN7180, ANIA_07125, ANIA_07050, ANIA_06762, ANIA_05505, AN5309, ANIA_04725, ANIA_04177, ANIA_03541, ANIA_03203, ANIA_03093, ANIA_02921, ANIA_02373, ANIA_02360, ANIA_01463, ANIA_01302, ANIA_00324
Mixed, incl. Ankyrin repeats, and Purple acid phosphatase-like: ANIA_10789, ANIA_08407, ANIA_10331, ANIA_02852, ANIA_02677, ANIA_10268, ANIA_01579, ANIA_09497, ANIA_08562, ANIA_08428, ANIA_08304, ANIA_08090, ANIA_07857, ANIA_07410, ANIA_07125, ANIA_06762, ANIA_05505, ANIA_04725, ANIA_04177, ANIA_03541, ANIA_03093, ANIA_02921, ANIA_02373, ANIA_02360, ANIA_01463, ANIA_01302, ANIA_00324
Mixed, incl. Ankyrin repeats, and Purple acid phosphatase-like: ANIA_10789, ANIA_08407, ANIA_10331, ANIA_02852, ANIA_02677, ANIA_01579, ANIA_09497, ANIA_08562, ANIA_08090, ANIA_07857, ANIA_07410, ANIA_07125, ANIA_06762, ANIA_05505, ANIA_04725, ANIA_04177, ANIA_03541, ANIA_03093, ANIA_02921, ANIA_02373, ANIA_02360, ANIA_01302
Mostly uncharacterized, incl. Dilute domain, and Purple acid phosphatase-like: ANIA_10789, ANIA_08407, ANIA_10331, ANIA_02677, ANIA_09497, ANIA_08562, ANIA_08090, ANIA_07857, ANIA_07410, ANIA_06762, ANIA_05505, ANIA_04177, ANIA_03093, ANIA_02921, ANIA_02373, ANIA_02360, ANIA_01302
Mostly uncharacterized, incl. Purple acid phosphatase-like, and Tyrosine-protein kinase, active site: ANIA_10789, ANIA_10331, ANIA_02677, ANIA_08090, ANIA_07857, ANIA_06762, ANIA_05505, ANIA_04177, ANIA_02921, ANIA_02373, ANIA_02360, ANIA_01302
Mixed, incl. Tyrosine-protein kinase, active site, and Cell-cell adhesion via plasma-membrane adhesion molecules: ANIA_10789, ANIA_10331, ANIA_02677, ANIA_04177, ANIA_02373, ANIA_01302
Mixed, incl. Purple acid phosphatase-like, and Fungal specific transcription factor domain: ANIA_08090, ANIA_07857, ANIA_06762, ANIA_05505, ANIA_02360
Mixed, incl. Cutinase activity, and NADPH binding: ANIA_01425, ANIA_01303, cipB, AN7180, ANIA_07050, AN5309
Mixed, incl. Zinc finger, double-stranded RNA binding, and Histidine phosphatase superfamily (branch 2): ANIA_10039, ANIA_09060, ANIA_09028, ANIA_03261, ANIA_02826
Mixed, incl. Folic acid biosynthetic process, and PAS fold-4: ANIA_10991, ANIA_11088, ANIA_07233, ANIA_07232, pabaA, tcsA
Transposase, and DDE transposase sub-family: ANIA_08186, ANIA_07765, ANIA_10329, ANIA_03048, ANIA_10127, ANIA_09416, ANIA_09091, ANIA_07968, ANIA_05956, ANIA_04335, ANIA_04079, ANIA_02628, ANIA_00683, ANIA_00263
DDE transposase sub-family: ANIA_08186, ANIA_03048, ANIA_10127, ANIA_09416, ANIA_04079, ANIA_00263
Mixed, incl. N-terminal protein acetyltransferase complex, and Tubulin complex assembly: ANIA_06176, ANIA_03825, ANIA_02978, ANIA_01359, ANIA_00959, ANIA_00958, ANIA_06806, ANIA_06727, ANIA_06361, ANIA_06090, ANIA_05611, ANIA_05531, ANIA_05371, ANIA_05116, ANIA_04993, ANIA_04453, ANIA_04199, ANIA_03828, ANIA_03792, ANIA_03628, ANIA_03089, ANIA_03022, ANIA_03021, ANIA_02745, ANIA_02703, ANIA_02695, AN1805, ANIA_01654, ANIA_01360, ANIA_01328, ANIA_00969, ANIA_00386, ANIA_00108
N-terminal protein acetyltransferase complex, and N-acetyltransferase activity: ANIA_03825, ANIA_01359, ANIA_06806, ANIA_06727, ANIA_06090, ANIA_05371, ANIA_04993, ANIA_04453, ANIA_04199, ANIA_03828, ANIA_03792, ANIA_03628, ANIA_02745, ANIA_01654, ANIA_01360, ANIA_01328, ANIA_00386
N-terminal protein acetyltransferase complex, and peptide-serine-N-acetyltransferase activity: ANIA_03825, ANIA_06806, ANIA_06727, ANIA_06090, ANIA_04993, ANIA_04453, ANIA_04199, ANIA_03828, ANIA_03792, ANIA_03628, ANIA_02745, ANIA_01328
N-terminal protein acetyltransferase complex: ANIA_06090, ANIA_04993, ANIA_04453, ANIA_03792, ANIA_03628, ANIA_02745, ANIA_01328
Post-chaperonin tubulin folding pathway, and Carbonic anhydrase: ANIA_06176, ANIA_06361, ANIA_05611, ANIA_05531, ANIA_05116, ANIA_03089, ANIA_03022, ANIA_03021, ANIA_02703, AN1805, ANIA_00969, ANIA_00108
Post-chaperonin tubulin folding pathway: ANIA_06176, ANIA_05531, ANIA_05116, ANIA_03022, ANIA_02703, ANIA_00108
Mixed, incl. Cell wall chitin biosynthetic process, and Kinesins: ANIA_06460, ANIA_06317, ANIA_06684, ANIA_11499, ANIA_07945, ANIA_04650, ANIA_08469, ANIA_02096, ANIA_01046, ANIA_04998, ANIA_06318, chsC, chsA, chsD, chsB, ANIA_08563, ANIA_08210, ANIA_07397, ANIA_07129, ANIA_07058, ANIA_06955, ANIA_06649, ANIA_06516, ANIA_06104, ANIA_05947, ANIA_05885, ANIA_05465, ANIA_05437, ANIA_05405, ANIA_05312, ANIA_05193, ANIA_05192, ANIA_05058, ANIA_04963, ANIA_04906, ANIA_04425, ANIA_04367, ANIA_04339, ANIA_03881, ANIA_03546, ANIA_03525, ANIA_03476, ANIA_03447, ANIA_03445, ANIA_03307, ANIA_02940, ANIA_02312, ANIA_01304, chs7, ANIA_00799, ANIA_00481
Mixed, incl. Cell wall chitin biosynthetic process, and Hedgehog ligand biogenesis: ANIA_06317, ANIA_06684, ANIA_11499, ANIA_07945, ANIA_04650, ANIA_08469, ANIA_02096, ANIA_01046, ANIA_04998, ANIA_06318, chsC, chsA, chsD, chsB, ANIA_08210, ANIA_06516, ANIA_06104, ANIA_05885, ANIA_05465, ANIA_05405, ANIA_04963, ANIA_04906, ANIA_04425, ANIA_04367, ANIA_03546, ANIA_03447, ANIA_03445, ANIA_03307, ANIA_01304, chs7, ANIA_00799
Mixed, incl. Chitin synthase, and Mitotic cytokinetic process: ANIA_06317, ANIA_11499, ANIA_07945, ANIA_04650, ANIA_01046, ANIA_04998, ANIA_06318, chsC, chsA, chsD, chsB, ANIA_08210, ANIA_06516, ANIA_06104, ANIA_05885, ANIA_05465, ANIA_05405, ANIA_04963, ANIA_04906, ANIA_04425, ANIA_04367, ANIA_03546, ANIA_03307, ANIA_01304, chs7, ANIA_00799
Mixed, incl. Chitin synthase, and Alpha-glucan metabolic process: ANIA_06317, ANIA_11499, ANIA_04650, ANIA_04998, ANIA_06318, chsC, chsA, chsD, chsB, ANIA_08210, ANIA_06516, ANIA_05885, ANIA_05465, ANIA_04963, ANIA_04367, ANIA_03546, ANIA_03307, chs7, ANIA_00799
Chitin synthase, and Alpha-glucan metabolic process: ANIA_06317, ANIA_11499, ANIA_06318, chsC, chsA, chsD, chsB, ANIA_05885, ANIA_04367, ANIA_03307, chs7
Chitin synthase, and Fungal-type cell wall chitin biosynthetic process: chsA, chsD, chsB, ANIA_03307, chs7
